Chorismate biosynthesis in Phytoactinopolyspora mesophila

Class: Metabolic intermediate biosynthesis. Proteins placed by automatic annotation (unreviewed entries).

Sub-pathway: chorismate from D-erythrose 4-phosphate and phosphoenolpyruvate
Step 1 of 7: 3-deoxy-7-phosphoheptulonate synthase (EC 2.5.1.54). Genes: F7O44_09575 (A0A7K3M4G6), F7O44_21350 (A0A7K3M8E4)
  D-erythrose 4-phosphate + phosphoenolpyruvate + H2O = 7-phospho-2-dehydro-3-deoxy-D-arabino-heptonate + phosphate [RHEA:14717]
Step 2 of 7: 3-dehydroquinate synthase (EC 4.2.3.4). Genes: aroB (F7O44_04850, A0A7K3M1U0)
  7-phospho-2-dehydro-3-deoxy-D-arabino-heptonate = 3-dehydroquinate + phosphate [RHEA:21968]
Step 3 of 7: 3-dehydroquinate dehydratase (EC 4.2.1.10). Genes: aroQ (F7O44_04845, A0A7K3M034)
  3-dehydroquinate = 3-dehydroshikimate + H2O [RHEA:21096]
Step 5 of 7: shikimate kinase (EC 2.7.1.71). Genes: aroK (F7O44_04855, A0A7K3LZG8)
  shikimate + ATP = 3-phosphoshikimate + ADP + H(+) [RHEA:13121]
Step 6 of 7: 3-phosphoshikimate 1-carboxyvinyltransferase (EC 2.5.1.19). Genes: aroA (F7O44_23540, A0A7K3M9U0)
  3-phosphoshikimate + phosphoenolpyruvate = 5-O-(1-carboxyvinyl)-3-phosphoshikimate + phosphate [RHEA:21256]
Step 7 of 7: chorismate synthase (EC 4.2.3.5). Genes: aroC (F7O44_04860, A0A7K3LZH4)
  5-O-(1-carboxyvinyl)-3-phosphoshikimate = chorismate + phosphate [RHEA:21020]
